Organism: Acer truncatum
Source: MapMan bin assignment (PLAZA 5.0)

Genes assigned to this bin (1):
- Atru.chr3.3690

MapMan bin: Protein biosynthesis > ribosome biogenesis > small ribosomal subunit (SSU) > SSU processome > pre-40S ribosomal subunit nuclear assembly > assembly factor (FAP7)
Identifier: 17.1.3.2.1.15
Parent bin: Protein biosynthesis > ribosome biogenesis > small ribosomal subunit (SSU) > SSU processome > pre-40S ribosomal subunit nuclear assembly
